# Photosynthesis > calvin cycle > ribulose-1,5-bisphosphat carboxylase/oxygenase (RuBisCo) activity > RuBisCo assembly > CPN60 chaperonin heterodimer > subunit alpha

Organism: Oryza alta
Source: MapMan bin assignment (PLAZA 5.0)

Genes assigned to this bin (6):
- GWHGAZTO027705
- GWHGAZTO052759
- GWHGAZTO066287
- GWHGAZTO013977
- GWHGAZTO077558
- GWHGAZTO099157

Identifier: 1.2.1.2.1.1
Parent bin: Photosynthesis > calvin cycle > ribulose-1,5-bisphosphat carboxylase/oxygenase (RuBisCo) activity > RuBisCo assembly > CPN60 chaperonin heterodimer
